# Vancomycin resistance - Empedobacter falsenii
KEGG pathway efal01502
Organism: Empedobacter falsenii (Prokaryotes > Bacteria > Bacteroidota > Empedobacter)
The steps and any description are KEGG's general ones. This genome's genes are matched to them by orthology.
Only part of this genome's gene assignments is listed here.
Class: Human Diseases > Drug resistance: antimicrobial

## Genes
FH779_14045: phospho-N-acetylmuramoyl-pentapeptide-transferase [K01000; EC 2.7.8.13]
FH779_17035: bifunctional UDP-N-acetylmuramoyl-tripeptide:D-alanyl-D-alanine ligase/alanine racemase [K01798; EC 5.1.1.1, 6.3.2.10]
FH779_13210: D-alanine--D-alanine ligase [K01921; EC 6.3.2.4]
FH779_10070: UDP-N-acetylmuramoyl-tripeptide--D-alanyl-D-alanine ligase [K01929; EC 6.3.2.10]
murG (FH779_14030): undecaprenyldiphospho-muramoylpentapeptide beta-N-acetylglucosaminyltransferase [K02563; EC 2.4.1.227]
